MapMan bin: Protein biosynthesis > ribosome biogenesis > small ribosomal subunit (SSU) > SSU processome > pre-40S ribosomal subunit nuclear assembly > MPP10 module > assembly factor (Imp4)
Species: Utricularia gibba
Database: MapMan bin assignment (PLAZA 5.0)
Identifier: 17.1.3.2.1.1.2
Parent bin: Protein biosynthesis > ribosome biogenesis > small ribosomal subunit (SSU) > SSU processome > pre-40S ribosomal subunit nuclear assembly > MPP10 module

Genes assigned to this bin (1):
- unitig_746.g26859
